# Protein modification > phosphorylation > protein aspartate phosphatase superfamily > FCP phosphatase families > subcluster D phosphatase

Organism: Medicago truncatula
Source: MapMan bin assignment (PLAZA 5.0)

Genes assigned to this bin (1):
- Medtr2g017810

Identifier: 18.4.26.1.2
Parent bin: Protein modification > phosphorylation > protein aspartate phosphatase superfamily > FCP phosphatase families
